MapMan bin: Amino acid metabolism > biosynthesis > glutamate family > glutamate-derived amino acids > proline > main pathway > pyrroline-5-carboxylate reductase
Species: Selaginella moellendorffii
Database: MapMan bin assignment (PLAZA 5.0)
Identifier: 4.1.1.1.4.1.2
Parent bin: Amino acid metabolism > biosynthesis > glutamate family > glutamate-derived amino acids > proline > main pathway

Genes assigned to this bin (1):
- SMO337G0103
